A KEGG organism pathway
Organism: Paenibacillus kribbensis (Prokaryotes > Bacteria > Bacilli > Paenibacillus)
Genes are placed on KEGG's reference pathway by orthology. The organism may not use every step.

Genes:
  B4V02_06300: aspartate racemase [K01779; EC 5.1.1.13]
  B4V02_12915: aspartate racemase [K01779; EC 5.1.1.13]

Compounds on the reference map, across all species:
L-Serine; Viomycin; Bleomycin B2; Microcystin LR; Gramicidin S; Pristinamycin IA; Mycosubtilin; Tyrocidine; Fengycin; Surfactin; Lichenysin D; Iturin A; Bacillomycin D; Syringomycin; Bacitracin A; Aminomalonyl-[acp]; Colibactin

Name of this pathway: Nonribosomal peptide structures - Paenibacillus kribbensis
KEGG pathway pkb01054
Class: Metabolism > Metabolism of terpenoids and polyketides
